MapMan bin: Protein translocation > peroxisome > importomer translocation system > cargo-receptor docking complex > component Pex13
Species: Glycine max
Database: MapMan bin assignment (PLAZA 5.0)
Identifier: 23.4.1.2.1
Parent bin: Protein translocation > peroxisome > importomer translocation system > cargo-receptor docking complex

Genes assigned to this bin (3):
- LOC100775500 (peroxisomal membrane protein 13)
- LOC100788885 (peroxisomal membrane protein 13)
- LOC100820349 (peroxisomal membrane protein 13)
